A KEGG organism pathway
Organism: Aeromonas bestiarum (Prokaryotes > Bacteria > other Gammaproteobacteria > Aeromonas)
Projected from a reference pathway through KEGG orthologs, so not all of it need apply to this organism.

Reactions
* UDP-N-acetyl-alpha-D-glucosamine => UDP-N-acetyl-3-(1-carboxyvinyl)-D-glucosamine. Phosphoenolpyruvate + UDP-N-acetyl-alpha-D-glucosamine <=> UDP-N-acetyl-3-(1-carboxyvinyl)-D-glucosamine + Orthophosphate (R00660, EC 2.5.1.7). Catalysed by UDP-N-acetylglucosamine 1-carboxyvinyltransferase: murA (IU367_19870).
* UDP-N-acetyl-3-(1-carboxyvinyl)-D-glucosamine => UDP-N-acetylmuramate. UDP-N-acetylmuramate + NAD+ <=> UDP-N-acetyl-3-(1-carboxyvinyl)-D-glucosamine + NADH + H+ (R03191, EC 1.3.1.98). Catalysed by UDP-N-acetylmuramate dehydrogenase: murB (IU367_20415).
* UDP-N-acetylmuramate => UDP-N-acetylmuramoyl-L-alanine. ATP + UDP-N-acetylmuramate + L-Alanine <=> ADP + Orthophosphate + UDP-N-acetylmuramoyl-L-alanine (R03193, EC 6.3.2.8). Catalysed by UDP-N-acetylmuramate--alanine ligase: murC (IU367_19605).
* UDP-N-acetylmuramoyl-L-alanine => UDP-N-acetylmuramoyl-L-alanyl-D-glutamate. ATP + UDP-N-acetylmuramoyl-L-alanine + D-Glutamate <=> ADP + Orthophosphate + UDP-N-acetylmuramoyl-L-alanyl-D-glutamate (R02783, EC 6.3.2.9). Catalysed by UDP-N-acetylmuramoylalanine--D-glutamate ligase: IU367_19620.
* UDP-N-acetylmuramoyl-L-alanyl-gamma-D-glutamyl-L-lysine + D-Alanyl-D-alanine => UDPMurNAc(oyl-L-Ala-D-gamma-Glu-L-Lys-D-Ala-D-Ala). ATP + UDP-N-acetylmuramoyl-L-alanyl-gamma-D-glutamyl-L-lysine + D-Alanyl-D-alanine <=> ADP + Orthophosphate + UDPMurNAc(oyl-L-Ala-D-gamma-Glu-L-Lys-D-Ala-D-Ala) (R04573, EC 6.3.2.10). Catalysed by UDP-N-acetylmuramoyl-tripeptide--D-alanyl-D-alanine ligase: murF (IU367_19630).
* UDPMurNAc(oyl-L-Ala-D-gamma-Glu-L-Lys-D-Ala-D-Ala) + di-trans,poly-cis-Undecaprenyl phosphate => MurAc(oyl-L-Ala-D-gamma-Glu-L-Lys-D-Ala-D-Ala)-diphospho-undecaprenol. UDPMurNAc(oyl-L-Ala-D-gamma-Glu-L-Lys-D-Ala-D-Ala) + di-trans,poly-cis-Undecaprenyl phosphate <=> UMP + MurAc(oyl-L-Ala-D-gamma-Glu-L-Lys-D-Ala-D-Ala)-diphospho-undecaprenol (R05629, EC 2.7.8.13). Catalysed by phospho-N-acetylmuramoyl-pentapeptide-transferase: mraY (IU367_19625).
* MurAc(oyl-L-Ala-D-gamma-Glu-L-Lys-D-Ala-D-Ala)-diphospho-undecaprenol => Undecaprenyl-diphospho-N-acetylmuramoyl-(N-acetylglucosamine)-L-alanyl-gamma-D-glutamyl-L-lysyl-D-alanyl-D-alanine. MurAc(oyl-L-Ala-D-gamma-Glu-L-Lys-D-Ala-D-Ala)-diphospho-undecaprenol + UDP-N-acetyl-alpha-D-glucosamine <=> Undecaprenyl-diphospho-N-acetylmuramoyl-(N-acetylglucosamine)-L-alanyl-gamma-D-glutamyl-L-lysyl-D-alanyl-D-alanine + UDP (R05662, EC 2.4.1.227). Catalysed by UDP-N-acetylglucosamine--N-acetylmuramyl-(pentapeptide) pyrophosphoryl-undecaprenol N-acetylglucosamine transferase: murG (IU367_19610).
* UDP-N-acetylmuramoyl-L-alanyl-D-glutamate => UDP-N-acetylmuramoyl-L-alanyl-gamma-D-glutamyl-meso-2,6-diaminopimelate. ATP + UDP-N-acetylmuramoyl-L-alanyl-D-glutamate + meso-2,6-Diaminoheptanedioate <=> ADP + Orthophosphate + UDP-N-acetylmuramoyl-L-alanyl-gamma-D-glutamyl-meso-2,6-diaminopimelate (R02788, EC 6.3.2.13). Catalysed by UDP-N-acetylmuramoyl-L-alanyl-D-glutamate--2,6-diaminopimelate ligase: murE (IU367_19635).
* UDP-N-acetylmuramoyl-L-alanyl-gamma-D-glutamyl-meso-2,6-diaminopimelate + D-Alanyl-D-alanine => UDP-N-acetylmuramoyl-L-alanyl-D-glutamyl-6-carboxy-L-lysyl-D-alanyl-D-alanine. ATP + UDP-N-acetylmuramoyl-L-alanyl-gamma-D-glutamyl-meso-2,6-diaminopimelate + D-Alanyl-D-alanine <=> ADP + Orthophosphate + UDP-N-acetylmuramoyl-L-alanyl-D-glutamyl-6-carboxy-L-lysyl-D-alanyl-D-alanine (R04617, EC 6.3.2.10). Catalysed by UDP-N-acetylmuramoyl-tripeptide--D-alanyl-D-alanine ligase: murF.
* UDP-N-acetylmuramoyl-L-alanyl-D-glutamyl-6-carboxy-L-lysyl-D-alanyl-D-alanine + di-trans,poly-cis-Undecaprenyl phosphate => Undecaprenyl-diphospho-N-acetylmuramoyl-L-alanyl-D-glutamyl-meso-2,6-diaminopimeloyl-D-alanyl-D-alanine. UDP-N-acetylmuramoyl-L-alanyl-D-glutamyl-6-carboxy-L-lysyl-D-alanyl-D-alanine + di-trans,poly-cis-Undecaprenyl phosphate <=> UMP + Undecaprenyl-diphospho-N-acetylmuramoyl-L-alanyl-D-glutamyl-meso-2,6-diaminopimeloyl-D-alanyl-D-alanine (R05630, EC 2.7.8.13). Catalysed by phospho-N-acetylmuramoyl-pentapeptide-transferase: mraY.
* Undecaprenyl-diphospho-N-acetylmuramoyl-L-alanyl-D-glutamyl-meso-2,6-diaminopimeloyl-D-alanyl-D-alanine => Undecaprenyl-diphospho-N-acetylmuramoyl-(N-acetylglucosamine)-L-alanyl-D-glutamyl-meso-2,6-diaminopimeloyl-D-alanyl-D-alanine. Undecaprenyl-diphospho-N-acetylmuramoyl-L-alanyl-D-glutamyl-meso-2,6-diaminopimeloyl-D-alanyl-D-alanine + UDP-N-acetyl-alpha-D-glucosamine <=> Undecaprenyl-diphospho-N-acetylmuramoyl-(N-acetylglucosamine)-L-alanyl-D-glutamyl-meso-2,6-diaminopimeloyl-D-alanyl-D-alanine + UDP (R05032, EC 2.4.1.227). Catalysed by UDP-N-acetylglucosamine--N-acetylmuramyl-(pentapeptide) pyrophosphoryl-undecaprenol N-acetylglucosamine transferase: murG.
* UDP-N-acetyl-3-(1-carboxyvinyl)-D-glucosamine => UDP-N-acetylmuramate. UDP-N-acetylmuramate + NADP+ <=> UDP-N-acetyl-3-(1-carboxyvinyl)-D-glucosamine + NADPH + H+ (R03192, EC 1.3.1.98). Catalysed by UDP-N-acetylmuramate dehydrogenase: murB.
* D-Alanine <=> D-Alanyl-D-alanine. ATP + 2 D-Alanine <=> ADP + Orthophosphate + D-Alanyl-D-alanine (R01150, EC 6.3.2.4). Catalysed by D-alanine-D-alanine ligase: IU367_09985.
* trans,trans-Farnesyl diphosphate => di-trans,poly-cis-Undecaprenyl diphosphate. trans,trans-Farnesyl diphosphate + 8 Isopentenyl diphosphate <=> di-trans,poly-cis-Undecaprenyl diphosphate + 8 Diphosphate (R06447, EC 2.5.1.31). Catalysed by undecaprenyl diphosphate synthase: uppS (IU367_16080).
* di-trans,poly-cis-Undecaprenyl diphosphate => di-trans,poly-cis-Undecaprenyl phosphate. di-trans,poly-cis-Undecaprenyl diphosphate + H2O <=> di-trans,poly-cis-Undecaprenyl phosphate + Orthophosphate (R05627, EC 3.6.1.27). Catalysed by undecaprenyl-diphosphatase: bacA (IU367_20735); undecaprenyl-diphosphatase: IU367_03975.

Other genes on the map
* mtgA (IU367_11625): monofunctional biosynthetic peptidoglycan transglycosylase [K03814; EC 2.4.99.28]
* IU367_05485: PBP1A family penicillin-binding protein [K05366; EC 2.4.99.28, 3.4.16.4]
* mrcB (IU367_03815): penicillin-binding protein 1B [K05365; EC 2.4.99.28, 3.4.16.4]
* pbpC (IU367_13465): penicillin-binding protein 1C [K05367; EC 2.4.99.28]
* mrdA (IU367_05210): penicillin-binding protein 2 [K05515; EC 3.4.16.4]
* IU367_19640: peptidoglycan glycosyltransferase FtsI [K03587; EC 3.4.16.4]
* IU367_05190: D-alanyl-D-alanine carboxypeptidase [K07258; EC 3.4.16.4]
* dacB (IU367_08580): D-alanyl-D-alanine carboxypeptidase/D-alanyl-D-alanine-endopeptidase [K07259; EC 3.4.16.4, 3.4.21.-]

This pathway is Peptidoglycan biosynthesis - Aeromonas bestiarum.
KEGG pathway abes00550
Class: Metabolism > Glycan biosynthesis and metabolism

Peptidoglycan is a macromolecule made of long aminosugar strands cross-linked by short peptides. It forms the cell wall in bacteria surrounding the cytoplasmic membrane. The glycan strands are typically comprised of repeating N-acetylglucosamine (GlcNAc) and N-acetylmuramic acid (MurNAc) disaccharides. Each MurNAc is linked to a peptide of three to five amino acid residues. Disaccharide subunits are first assembled on the cytoplasmic side of the bacterial membrane on a polyisoprenoid anchor (lipid I and II). Polymerization of disaccharide subunits by transglycosylases and cross-linking of glycan strands by transpeptidases occur on the other side of the membrane. Bacterial cell wall biosynthesis inhibitors form a major class of antibiotics.
